1689270.3 (emmamglass/ProbioticsAndWomensHealth): Arginine and proline metabolism
Organism: Intestinimonas timonensis
24 reactions and 29 genes.
The model file names no subsystems; reactions are grouped by the subsystem or pathway that their identifiers have in BiGG, VMH, KEGG or MetaCyc, so a group may be only a fragment of its pathway.
The model names genes by KEGG entries, such as pjd:Pjdr2_0528. These are probably homologs, not this organism's own genes.

reaction | equation | compartment | EC | gene rule | PMID
rxn38142_c: 4-Guanidinobutanamide amidohydrolase | 4-Guanidinobutanamide + H2O -> 4-Guanidinobutanoate + NH3 | cytosol | 3.5.1.4 | pjd:Pjdr2_0528 or dca:Desca_1371 or lagg:B0E33_10030 | -
rxn30089_c: 2-N-acetyl-L-ornithine:2-oxoglutarate 5-aminotransferase | N-Acetylornithine + 2-Oxoglutarate <-> 2-Acetamido-5-oxopentanoate + L-Glutamate | cytosol | 2.6.1.11 | ibu:IB211_02066c | -
rxn33610_c: Amino-Acid N-Acetyltransferase | Acetyl-CoA + L-Glutamate -> N-Acetyl-L-glutamate + CoA + H+ | cytosol | 2.3.1.1 | psyt:DSAG12_03930 or mpg:Theba_1879 or ibu:IB211_02069c or acta:C1701_19935 or ade:Adeh_1022 | -
rxn38121_c: 2-N-acetyl-L-ornithine:L-glutamate N-acetyltransferase | L-Glutamate + N-Acetylornithine <-> Ornithine + N-Acetyl-L-glutamate | cytosol | 2.3.1.35 | ibu:IB211_02069c | -
rxn28051_c: Carbamoyl-phosphate:L-ornithine carbamoyltransferase | Ornithine + Carbamoylphosphate -> Citrulline + Phosphate + H+ | cytosol | 2.1.3.3 | ibu:IB211_02065c or stq:Spith_0607 | -
rxn31977_c: Ornithine Decarboxylase | Ornithine + H+ -> CO2 + Putrescine | cytosol | 4.1.1.17 | nsh:GXM_10276 | -
rxn00855_c: Acetyl-Coa:Putrescine N-Acetyltransferase | Putrescine + Acetyl-CoA -> N-Acetylputrescine + CoA + H+ | cytosol | 2.3.1.57 | lia:JL58_12390 or pxv:FXF36_00875 or bfi:CIY_09660 or kol:Kole_0850 | -
rxn30332_c: ACETYLGLUTKIN-RXN | ATP + N-Acetyl-L-glutamate <-> n-acetylglutamyl-phosphate + ADP | cytosol | 2.7.2.8 | ibu:IB211_02067c | -
rxn30339_c: N-Acetyl-G-Glutamyl-Phosphate Reductase, Irreversible, Mitochondrial | NADPH + H+ + n-acetylglutamyl-phosphate <-> NADP + Phosphate + 2-Acetamido-5-oxopentanoate | cytosol | 1.2.1.38 | ibu:IB211_02070c | -
rxn32253_c: L-erythro-4-Hydroxyglutamate:2-oxoglutarate aminotransferase | (2S,4R)-2-amino-4-hydroxypentanedioate + 2-Oxoglutarate <-> (2R)-2-hydroxy-4-oxopentanedioate + L-Glutamate | cytosol | 2.6.1.1, 2.6.1.23 | ibu:IB211_01815c or ibu:IB211_02514 | -
rxn38123_c: ATP-L-glutamate 5-phosphotransferase | ATP + L-Glutamate <-> ADP + L-Glutamyl 5-phosphate | cytosol | 2.7.2.11 | ibu:IB211_02702 | -
rxn34567_c: Glutamate-5-Semialdehyde Dehydrogenase, Glyoxysome | L-Glutamyl 5-phosphate + NADPH + H+ -> L-Glutamate5-semialdehyde + NADP + Phosphate | cytosol | 1.2.1.41 | ibu:IB211_02703 | -
rxn00002_c: Urea-1-carboxylate amidohydrolase | Allophanate + H2O + 3 H+ -> 2 CO2 + 2 NH3 | cytosol | 3.5.1.54 | ndp:E2C04_14660 | -
rxn02090_c: Creatinine iminohydrolase | Creatinine + H2O + H+ <-> N-Methylhydantoin + NH3 | cytosol | 3.5.4.1, 3.5.4.21 | loki:Lokiarch_40350 | -
rxn35371_c: ARGDC | L-Arginine + H+ <-> Agmatine + CO2 | cytosol | 4.1.1.19 | cpro:CPRO_29580 | -
rxn33696_c: N4-Acetylaminobutanal:NAD+ oxidoreductase | N4-Acetylaminobutanal + H2O + NAD <-> 4-Acetamidobutanoate + NADH + 2 H+ | cytosol | 1.2.1.3 | ibu:IB211_02280 | -
rxn33132_c: 4-Aminobutyraldehyde:NAD+ oxidoreductase | 4-Aminobutanal + H2O + NADP <-> GABA + NADPH + 2 H+ | cytosol | 1.2.1.3 | ibu:IB211_02280 | -
rxn30209_c: 1-pyrroline dehydrogenase | H2O + NAD + 4-Aminobutanal <-> NADH + 2 H+ + GABA | cytosol | 1.2.1.-, 1.2.1.19, 1.2.1.3 | ibu:IB211_02280 | -
rxn05012_c: carbamoyl-phosphate:N2-acetyl-L-ornithine carbamoyltransferase | Carbamoylphosphate + N-Acetylornithine -> N-Acetyl-L-citrulline + Phosphate + H+ | cytosol | 2.1.3.9 | bpj:B2904_orf2101 | -
rxn38909_c: 1-pyrroline-5-carboxylate reductase | L-Proline + NADP <-> 1-Pyrroline-5-carboxylate + NADPH + 2 H+ | cytosol | 1.5.1.2 | ibu:IB211_01671c | -
rxn38910_c: 1-pyrroline-5-carboxylate reductase | NAD + L-Proline <-> NADH + 2 H+ + 1-Pyrroline-5-carboxylate | cytosol | 1.5.1.2 | ibu:IB211_01671c | -
rxn30397_c: HPROa | trans-4-Hydroxy-L-proline + NAD <-> 3-Hydroxy-L-1-pyrroline-5-carboxylate + NADH + 2 H+ | cytosol | 1.5.1.2 | ibu:IB211_01671c | -
rxn30398_c: L-hydroxyproline dehydrogenase (NADP) | NADP + trans-4-Hydroxy-L-proline <-> NADPH + 2 H+ + 3-Hydroxy-L-1-pyrroline-5-carboxylate | cytosol | 1.5.1.2 | ibu:IB211_01671c | -
rxn01374_c: Creatinine amidohydrolase | Creatinine + H2O <-> Creatine | cytosol | 3.5.2.10 | crs:FQB35_12790 | -